Ether lipid metabolism - Lachancea thermotolerans
KEGG pathway lth00565
Organism: Lachancea thermotolerans (Eukaryotes > Fungi > Ascomycetes > Saccharomycetes)
The steps and any description are KEGG's general ones. This genome's genes are matched to them by orthology.
Class: Metabolism > Lipid metabolism

Reactions:
* O-1-Alk-1-enyl-2-acyl-sn-glycero-3-phosphoethanolamine => 1-(1-Alkenyl)-sn-glycero-3-phosphoethanolamine. O-1-Alk-1-enyl-2-acyl-sn-glycero-3-phosphoethanolamine + H2O <=> 1-(1-Alkenyl)-sn-glycero-3-phosphoethanolamine + Carboxylate (R07379, EC 3.1.1.4). Catalysed by TAG lipase / steryl ester hydrolase / phospholipase A2 / LPA acyltransferase: KLTH0F18172g.
* O-1-Alk-1-enyl-2-acyl-sn-glycero-3-phosphoethanolamine => 2-Acyl-1-(1-alkenyl)-sn-glycero-3-phosphate. O-1-Alk-1-enyl-2-acyl-sn-glycero-3-phosphoethanolamine + H2O <=> 2-Acyl-1-(1-alkenyl)-sn-glycero-3-phosphate + Ethanolamine (R07385, EC 3.1.4.4). Catalysed by phospholipase D1/2: KLTH0E15466g.
* 1-Alkyl-2-acetyl-sn-glycerol => 2-Acetyl-1-alkyl-sn-glycero-3-phosphocholine. CDP-choline + 1-Alkyl-2-acetyl-sn-glycerol <=> CMP + 2-Acetyl-1-alkyl-sn-glycero-3-phosphocholine (R04321, EC 2.7.8.2). Catalysed by diacylglycerol cholinephosphotransferase: KLTH0B05478g.
* 2-Acetyl-1-alkyl-sn-glycero-3-phosphocholine => 1-Organyl-2-lyso-sn-glycero-3-phosphocholine. 2-Acetyl-1-alkyl-sn-glycero-3-phosphocholine + H2O <=> 1-Organyl-2-lyso-sn-glycero-3-phosphocholine + Acetate (R04452, EC 3.1.1.47). Catalysed by platelet-activating factor acetylhydrolase IB subunit alpha: KLTH0D12188g.
* 1-Organyl-2-lyso-sn-glycero-3-phosphocholine => 2-Acetyl-1-alkyl-sn-glycero-3-phosphocholine. Acetyl-CoA + 1-Organyl-2-lyso-sn-glycero-3-phosphocholine <=> CoA + 2-Acetyl-1-alkyl-sn-glycero-3-phosphocholine (R03437, EC 2.3.1.67). Catalysed by lysophospholipid acyltransferase: KLTH0G15422g.
* 1-Radyl-2-acyl-sn-glycero-3-phosphocholine => 1-Organyl-2-lyso-sn-glycero-3-phosphocholine. 1-Radyl-2-acyl-sn-glycero-3-phosphocholine + H2O <=> 1-Organyl-2-lyso-sn-glycero-3-phosphocholine + Carboxylate (R07387, EC 3.1.1.4). Catalysed by TAG lipase / steryl ester hydrolase / phospholipase A2 / LPA acyltransferase: KLTH0F18172g.
* 1-Alkyl-2-acylglycerol => 1-Radyl-2-acyl-sn-glycero-3-phosphocholine. 1-Alkyl-2-acylglycerol + CDP-choline <=> 1-Radyl-2-acyl-sn-glycero-3-phosphocholine + CMP (R07389, EC 2.7.8.2). Catalysed by diacylglycerol cholinephosphotransferase: KLTH0B05478g.
* O-Alkylglycerone phosphate => 1-Alkyl-sn-glycero-3-phosphate. 1-Alkyl-sn-glycero-3-phosphate + NADP+ <=> O-Alkylglycerone phosphate + NADPH + H+ (R04360, EC 1.1.1.101). Catalysed by 1-acylglycerone phosphate reductase: KLTH0G09284g.
